Organism: Pontibacter actiniarum. Proteins placed by automatic annotation (unreviewed entries).

Sub-pathway: UDP from UMP (UMPK route)
Step 1 of 1: UMP kinase (EC 2.7.4.22). Genes: pyrH (CA264_19240, A0A1X9YXA8)
  UMP + ATP = UDP + ADP [RHEA:24400]

Sub-pathway: CTP from UDP
Step 2 of 2: CTP synthase (glutamine hydrolyzing) (EC 6.3.4.2). Genes: pyrG (CA264_04810, A0A1X9YPJ4)
  UTP + L-glutamine + ATP + H2O = CTP + L-glutamate + ADP + phosphate + 2 H(+) [RHEA:26426]
  UTP + NH4(+) + ATP = CTP + ADP + phosphate + 2 H(+) [RHEA:16597]
  L-glutamine + H2O = L-glutamate + NH4(+) [RHEA:15889]

Pathway: CTP biosynthesis via de novo pathway (pyrimidine metabolism) in Pontibacter actiniarum.
